KBase model GCF_000012225.1: Reactions with no subsystem
Organism: Aster yellows witches'-broom phytoplasma AYWB
152 reactions and 120 genes.

1. DNA replication
   → DNA replication  (cytosol)
   Genes: AYWB_RS00910 and AYWB_RS00005 and AYWB_RS00545 and AYWB_RS01025 and AYWB_RS03310 and AYWB_RS01820 and AYWB_RS01090 and AYWB_RS00050 and AYWB_RS02790 and AYWB_RS00510 and AYWB_RS00620 and AYWB_RS00300 and AYWB_RS03390 and AYWB_RS01400 and AYWB_RS03365 and AYWB_RS01180 and AYWB_RS03330 and AYWB_RS01575 and AYWB_RS00010 and AYWB_RS01330 and AYWB_RS00720 and AYWB_RS00555 and AYWB_RS01175 and AYWB_RS00835 and AYWB_RS01800 and AYWB_RS02105 and AYWB_RS03400 and AYWB_RS02405

2. GramNegativeBiomass auto biomass
   35.5403 H2O + 40.1102 ATP + 0.00309647 NAD + 0.00309647 NADP + 0.00309647 CoA + 0.00309647 FAD + 0.00309647 Pyridoxal phosphate + 0.00309647 S-Adenosyl-L-methionine + 0.219088 L-Glutamate + 0.00309647 Heme + 0.00309647 Mn2+ + 0.50987 Glycine + 0.00309647 Zn2+ + 0.427934 L-Alanine + 0.135407 GTP + 0.285438 L-Lysine + 0.200831 L-Aspartate + 0.00309647 GSH + 0.00309647 Sulfate + 0.246697 L-Arginine + 0.0841036 CTP + 0.219088 L-Glutamine + 0.179456 L-Serine + 0.00309647 TPP + 0.00309647 Cu2+ + 0.127801 L-Methionine + 0.0908319 UTP + 0.00309647 Ca2+ + 0.0472019 L-Tryptophan + 0.154519 L-Phenylalanine + 0.120677 L-Tyrosine + 0.0761465 L-Cysteine + 0.00309647 Tetrahydrofolate + 0.00309647 Cl- + 0.375389 L-Leucine + 0.0234599 dATP + 0.00309647 Putrescine + 0.0792636 L-Histidine + 0.184355 L-Proline + 0.200831 L-Asparagine + 0.00309647 Co2+ + 0.352233 L-Valine + 0.211073 L-Threonine + 0.00309647 Calomide + 0.00309647 10-Formyltetrahydrofolate + 0.00309647 K+ + 0.00309647 Riboflavin + 0.00858914 dGTP + 0.00309647 Mg + 0.00309647 Spermidine + 0.241799 L-Isoleucine + 0.00309647 5-Methyltetrahydrofolate + 0.00858914 dCTP + 0.0234599 TTP + 0.00309647 Siroheme + 0.0250106 Bactoprenyl diphosphate + 0.00309647 Fe2+ + 0.00309647 fe3 + 0.00309647 ACP + 0.00309647 2-Demethylmenaquinone 8 + 0.0250106 core oligosaccharide lipid A + 0.00309647 Menaquinone 8 + 0.010648 phosphatidylethanolamine dioctadecanoyl + 0.010648 Phosphatidylglycerol dioctadecanoyl + 0.00309647 Ubiquinone-8 + 0.0250106 Peptidoglycan polymer (n subunits) + 0.010648 Diisoheptadecanoylphosphatidylethanolamine + 0.010648 Dianteisoheptadecanoylphosphatidylethanolamine + 0.010648 Diisoheptadecanoylphosphatidylglycerol + 0.010648 Dianteisoheptadecanoylphosphatidylglycerol + 0.010648 Stearoylcardiolipin (B. subtilis) + 0.010648 Isoheptadecanoylcardiolipin (B. subtilis) + 0.010648 Anteisoheptadecanoylcardiolipin (B. subtilis) + Protein biosynthesis + DNA replication + RNA transcription → 40 ADP + 39.9969 Phosphate + 0.484616 PPi + 40 H+ + 0.00309647 Dimethylbenzimidazole + 0.00309647 Cobinamide + Biomass + 0.00309647 apo-ACP + 0.0250106 Peptidoglycan polymer (n-1 subunits)  (cytosol)

3. Peptidoglycan subunit synthesis
   Undecaprenyl-diphospho-N-acetylmuramoyl--N-acetylglucosamine-L-ala-D-glu-meso-2-6-diaminopimeloyl-D-ala-D-ala + Peptidoglycan polymer (n-1 subunits) → Bactoprenyl diphosphate + Peptidoglycan polymer (n subunits)  (cytosol)

4. isohexadecanoyl-CDPdiacylglycerol-serine O-phosphatidyltransferase, EC 2.7.8.8
   L-Serine + CDP-1,2-diisohexadecanoylglycerol → CMP + 2 H+ + Diisohexadecanoylphosphatidylserine  (cytosol)
   Genes: AYWB_RS00570

5. isohexadecanoyl-phosphatidylserine decarboxylase, EC 4.1.1.65
   2 H+ + Diisohexadecanoylphosphatidylserine ⇌ CO2 + Diisohexadecanoylphosphatidylethanolamine  (cytosol)
   Genes: AYWB_RS00575

6. aminopeptidase, EC 3.4.13.18
   H2O + gly-asp-L ⇌ Glycine + L-Aspartate  (cytosol)
   Genes: AYWB_RS02450

7. Gly-Phe aminopeptidase, EC 3.4.11.2
   H2O + Gly-Phe ⇌ Glycine + L-Phenylalanine  (cytosol)
   Genes: AYWB_RS02450

8. aminopeptidase, EC 3.4.13.18
   H2O + L-alanylglycine ⇌ Glycine + L-Alanine  (cytosol)
   Genes: AYWB_RS02450

9. Gly-Try aminopeptidase, EC 3.4.11.2
   H2O + Gly-Tyr ⇌ Glycine + L-Tyrosine  (cytosol)
   Genes: AYWB_RS02450

10. aminopeptidase, EC 3.4.13.18
   H2O + Gly-Gln ⇌ Glycine + L-Glutamine  (cytosol)
   Genes: AYWB_RS02450

11. Gly-Cys aminopeptidase, EC 3.4.11.2
   H2O + Gly-Cys ⇌ Glycine + L-Cysteine  (cytosol)
   Genes: AYWB_RS02450

12. methionyl aminopeptidase
   H2O + gly-glu-L ⇌ L-Glutamate + Glycine  (cytosol)
   Genes: AYWB_RS02450

13. methionyl aminopeptidase
   H2O + ala-L-glu-L ⇌ L-Glutamate + L-Alanine  (cytosol)
   Genes: AYWB_RS02450

14. methionyl aminopeptidase
   H2O + ala-L-Thr-L ⇌ L-Alanine + L-Threonine  (cytosol)
   Genes: AYWB_RS02450

15. aminopeptidase, EC 3.4.13.18
   H2O + Ala-Gln ⇌ L-Alanine + L-Glutamine  (cytosol)
   Genes: AYWB_RS02450

16. aminopeptidase, EC 3.4.13.18
   H2O + ala-L-asp-L ⇌ L-Alanine + L-Aspartate  (cytosol)
   Genes: AYWB_RS02450

17. aminopeptidase, EC 3.4.13.18
   H2O + Ala-His ⇌ L-Alanine + L-Histidine  (cytosol)
   Genes: AYWB_RS02450

18. methionyl aminopeptidase
   H2O + H+ + met-L-ala-L ⇌ L-Alanine + L-Methionine  (cytosol)
   Genes: AYWB_RS02450

19. rxn00281, EC 2.3.1.-
   Acetyl-CoA + L-Alanine → CoA + 2-Amino-4-oxopentanoate  (cytosol)

20. aminopeptidase, EC 3.4.13.18
   H2O + Gly-Met ⇌ Glycine + L-Methionine  (cytosol)
   Genes: AYWB_RS02450

21. Gly-Leu aminopeptidase, EC 3.4.11.2
   H2O + Gly-Leu ⇌ Glycine + L-Leucine  (cytosol)
   Genes: AYWB_RS02450

22. methionyl aminopeptidase
   H2O + gly-asn-L ⇌ Glycine + L-Asparagine  (cytosol)
   Genes: AYWB_RS02450

23. Threonine dehydrogenase
   NADH + Acetate + Glycine + 2 H+ → H2O + NAD + L-Threonine  (cytosol)

24. isopentadecanoyl-CDPdiacylglycerol:sn-glycerol-3-phosphate 3-phosphatidyltransferase, EC 2.7.8.5
   Glycerol-3-phosphate + CDP-1,2-diisopentadecanoylglycerol ⇌ CMP + Diisopentadecanoylphosphatidylglycerophosphate  (cytosol)
   Genes: AYWB_RS00230

25. anteisopentadecanoyl-glycerol-3-phosphate O-acyltransferase, EC 2.3.1.15
   Glycerol-3-phosphate + fa4coa → CoA + 1-anteisopentadecanoyl-sn-glycerol 3-phosphate  (cytosol)
   Genes: AYWB_RS00680 and AYWB_RS01570

26. anteisopentadecanoyl-1-acylglycerol-3-phosphate O-acyltransferase, EC 2.3.1.51
   fa4coa + 1-anteisopentadecanoyl-sn-glycerol 3-phosphate → CoA + H+ + 1,2-dianteisopentadecanoyl-sn-glycerol 3-phosphate  (cytosol)
   Genes: AYWB_RS02035

27. isotetradecanoyl-CDPdiacylglycerol-serine O-phosphatidyltransferase, EC 2.7.8.8
   L-Serine + CDP-1,2-diisotetradecanoylglycerol → CMP + 2 H+ + Diisotetradecanoylphosphatidylserine  (cytosol)
   Genes: AYWB_RS00570

28. isotetradecanoyl-phosphatidylserine decarboxylase, EC 4.1.1.65
   2 H+ + Diisotetradecanoylphosphatidylserine ⇌ CO2 + Diisotetradecanoylphosphatidylethanolamine  (cytosol)
   Genes: AYWB_RS00575

29. anteisopentadecanoyl-CDPdiacylglycerol-serine O-phosphatidyltransferase, EC 2.7.8.8
   L-Serine + CDP-1,2-dianteisopentadecanoylglycerol → CMP + 2 H+ + Dianteisopentadecanoylphosphatidylserine  (cytosol)
   Genes: AYWB_RS00570

30. anteisopentadecanoyl-phosphatidylserine decarboxylase, EC 4.1.1.65
   2 H+ + Dianteisopentadecanoylphosphatidylserine ⇌ CO2 + Dianteisopentadecanoylphosphatidylethanolamine  (cytosol)
   Genes: AYWB_RS00575

31. methionyl aminopeptidase
   H2O + gly-pro-L → Glycine + L-Proline  (cytosol)
   Genes: AYWB_RS02450

32. anteisopentadecanoyl-CDPdiacylglycerol:sn-glycerol-3-phosphate 3-phosphatidyltransferase, EC 2.7.8.5
   Glycerol-3-phosphate + CDP-1,2-dianteisopentadecanoylglycerol ⇌ CMP + Dianteisopentadecanoylphosphatidylglycerophosphate  (cytosol)
   Genes: AYWB_RS00230

33. stearoyl-1-acylglycerol-3-phosphate O-acyltransferase, EC 2.3.1.51
   H+ + strcoa + 1-octadecanoyl-sn-glycerol 3-phosphate → CoA + 1,2-dioctadecanoyl-sn-glycerol 3-phosphate  (cytosol)
   Genes: AYWB_RS02035

34. isopentadecanoyl-glycerol-3-phosphate O-acyltransferase, EC 2.3.1.15
   Glycerol-3-phosphate + fa3coa → CoA + 1-isopentadecanoyl-sn-glycerol 3-phosphate  (cytosol)
   Genes: AYWB_RS00680 and AYWB_RS01570

35. isopentadecanoyl-1-acylglycerol-3-phosphate O-acyltransferase, EC 2.3.1.51
   fa3coa + 1-isopentadecanoyl-sn-glycerol 3-phosphate → CoA + H+ + 1,2-diisopentadecanoyl-sn-glycerol 3-phosphate  (cytosol)
   Genes: AYWB_RS02035

36. guanylate kinase (GMP:dATP)
   H+ + dATP + GMP ⇌ GDP + dADP  (cytosol)
   Genes: AYWB_RS03200

37. RNA transcription
   → RNA transcription  (cytosol)
   Genes: AYWB_RS00685 and AYWB_RS02425 and AYWB_RS02205 and AYWB_RS02300 and AYWB_RS02990 and AYWB_RS02820 and AYWB_RS01500 and AYWB_RS02200 and AYWB_RS00505

38. isohexadecanoyl-CDPdiacylglycerol:sn-glycerol-3-phosphate 3-phosphatidyltransferase, EC 2.7.8.5
   Glycerol-3-phosphate + CDP-1,2-diisohexadecanoylglycerol ⇌ CMP + Diisohexadecanoylphosphatidylglycerophosphate  (cytosol)
   Genes: AYWB_RS00230

39. aminopeptidase, EC 3.4.13.18
   H2O + Ala-Leu → L-Alanine + L-Leucine  (cytosol)
   Genes: AYWB_RS02450

40. Protein biosynthesis
   → Protein biosynthesis  (cytosol)
   Genes: AYWB_RS00025 and AYWB_RS02465 and AYWB_RS02920 and AYWB_RS01550 and AYWB_RS03105 and AYWB_RS02860 and AYWB_RS03225 and AYWB_RS02925 and AYWB_RS00530 and AYWB_RS02510 and AYWB_RS03230 and AYWB_RS02545 and AYWB_RS01525 and AYWB_RS03080 and AYWB_RS01510 and AYWB_RS03285 and AYWB_RS03090 and AYWB_RS03205 and AYWB_RS03245 and AYWB_RS02440 and AYWB_RS03110 and AYWB_RS02855 and AYWB_RS02215 and AYWB_RS02435 and AYWB_RS02480 and AYWB_RS02305 and AYWB_RS02930 and AYWB_RS02505 and AYWB_RS02190 and AYWB_RS01120 and AYWB_RS00635 and AYWB_RS02495 and AYWB_RS02515 and AYWB_RS01980 and AYWB_RS02560 and AYWB_RS02620 and AYWB_RS00190 and AYWB_RS02885 and AYWB_RS02195 and AYWB_RS02220 and AYWB_RS02565 and AYWB_RS02535 and AYWB_RS02240 and AYWB_RS01495 and AYWB_RS02485 and AYWB_RS02210 and AYWB_RS02870 and AYWB_RS02550 and AYWB_RS02975 and AYWB_RS02970 and AYWB_RS02530 and AYWB_RS02395 and AYWB_RS00030 and AYWB_RS00060 and AYWB_RS02430 and AYWB_RS02420 and AYWB_RS02520 and AYWB_RS02715 and AYWB_RS00615 and AYWB_RS01505 and AYWB_RS02570 and AYWB_RS02525 and AYWB_RS02540 and AYWB_RS02475 and AYWB_RS02865 and AYWB_RS02490 and AYWB_RS02470 and AYWB_RS02330 and AYWB_RS00640 and AYWB_RS02555 and AYWB_RS02500 and AYWB_RS00015

41. isotetradecanoyl-glycerol-3-phosphate O-acyltransferase, EC 2.3.1.15
   Glycerol-3-phosphate + fa1coa → CoA + 1-isotetradecanoyl-sn-glycerol 3-phosphate  (cytosol)
   Genes: AYWB_RS00680 and AYWB_RS01570

42. isotetradecanoyl-1-acylglycerol-3-phosphate O-acyltransferase, EC 2.3.1.51
   fa1coa + 1-isotetradecanoyl-sn-glycerol 3-phosphate → CoA + H+ + 1,2-diisotetradecanoyl-sn-glycerol 3-phosphate  (cytosol)
   Genes: AYWB_RS02035

43. myristoyl-glycerol-3-phosphate O-acyltransferase, EC 2.3.1.15
   Glycerol-3-phosphate + Myristoyl-CoA → CoA + 1-tetradecanoyl-sn-glycerol 3-phosphate  (cytosol)
   Genes: AYWB_RS00680 and AYWB_RS01570

44. myristoyl-1-acylglycerol-3-phosphate O-acyltransferase, EC 2.3.1.51
   H+ + Myristoyl-CoA + 1-tetradecanoyl-sn-glycerol 3-phosphate → CoA + 1,2-ditetradecanoyl-sn-glycerol 3-phosphate  (cytosol)
   Genes: AYWB_RS02035

45. rxn04132
   H2O + 5-Hydroxyisourate → CO2 + H+ + (R)-Allantoin  (cytosol)

46. isohexadecanoyl-glycerol-3-phosphate O-acyltransferase, EC 2.3.1.15
   Glycerol-3-phosphate + fa6coa → CoA + 1-isohexadecanoyl-sn-glycerol 3-phosphate  (cytosol)
   Genes: AYWB_RS00680 and AYWB_RS01570

47. isohexadecanoyl-1-acylglycerol-3-phosphate O-acyltransferase, EC 2.3.1.51
   fa6coa + 1-isohexadecanoyl-sn-glycerol 3-phosphate → CoA + H+ + 1,2-diisohexadecanoyl-sn-glycerol 3-phosphate  (cytosol)
   Genes: AYWB_RS02035

48. isopentadecanoyl-CDPdiacylglycerol-serine O-phosphatidyltransferase, EC 2.7.8.8
   L-Serine + CDP-1,2-diisopentadecanoylglycerol → CMP + 2 H+ + Diisopentadecanoylphosphatidylserine  (cytosol)
   Genes: AYWB_RS00570

49. isopentadecanoyl-phosphatidylserine decarboxylase, EC 4.1.1.65
   2 H+ + Diisopentadecanoylphosphatidylserine ⇌ CO2 + Diisopentadecanoylphosphatidylethanolamine  (cytosol)
   Genes: AYWB_RS00575

50. glycerol-3-phosphate: acyl-coa acyltransferase (16:0), EC 2.3.1.15
   H+ + Glycerol-3-phosphate + Palmitoyl-CoA → CoA + 1-hexadecanoyl-sn-glycerol 3-phosphate  (cytosol)
   Genes: AYWB_RS00680 and AYWB_RS01570

51. palmitoyl-1-acylglycerol-3-phosphate O-acyltransferase, EC 2.3.1.51
   Palmitoyl-CoA + 1-hexadecanoyl-sn-glycerol 3-phosphate → CoA + 1,2-dihexadecanoyl-sn-glycerol 3-phosphate  (cytosol)
   Genes: AYWB_RS02035

52. D-glucose-6-phosphate aldose-ketose-isomerase, EC 5.3.1.9
   D-glucose-6-phosphate ⇌ D-fructose-6-phosphate  (cytosol)
   Genes: AYWB_RS02085

53. Glucosamine-6-phosphate deaminase
   NH3 + D-fructose-6-phosphate → H2O + D-Glucosamine1-phosphate  (cytosol)

54. Dihydrolipoamide:NAD+ oxidoreductase, EC 1.8.1.4
   NAD + Dihydrolipoamide ⇌ NADH + H+ + Lipoamide  (cytosol)
   Genes: AYWB_RS00665

55. rxn04133
   H2O + 5-Hydroxyisourate → CO2 + H+ + Allantoin  (cytosol)

56. hydrogen peroxide reductase (thioredoxin), EC 1.11.1.-
   H2O2 + trdrd → 2 H2O + trdox  (cytosol)
   Genes: AYWB_RS02375

57. isotetradecanoyl-CDPdiacylglycerol:sn-glycerol-3-phosphate 3-phosphatidyltransferase, EC 2.7.8.5
   Glycerol-3-phosphate + CDP-1,2-diisotetradecanoylglycerol ⇌ CMP + Diisotetradecanoylphosphatidylglycerophosphate  (cytosol)
   Genes: AYWB_RS00230

58. 2-octaprenyl-6-methoxyphenol hydroxylase
   O2 + 2-Octaprenyl-6-methoxyphenol → H2O + 2-Octaprenyl-6-methoxy-1,4-benzoquinone  (cytosol)

59. cytosine 5-methyltransferase, EC 2.1.1.37
   S-Adenosyl-homocysteine + H+ + 5-Methylcytosine → S-Adenosyl-L-methionine + Cytosine  (cytosol)

60. Allantoin amidohydrolase, EC 3.5.2.5
   Allantoate → H2O + Allantoin  (cytosol)

61. Succinyl-CoA hydrolase, EC 3.1.2.3
   CoA + Succinate + H+ → H2O + Succinyl-CoA  (cytosol)

62. L-aspartate:NADP+ oxidoreductase (deaminating), EC 1.4.1.21
   NADPH + NH3 + Oxaloacetate + H+ → H2O + NADP + L-Aspartate  (cytosol)

63. ATP:D-arabinose 5-phosphotransferase, EC 2.7.1.54
   ADP + H+ + D-Arabinose5-phosphate → ATP + D-Arabinose  (cytosol)

64. 3-deoxy-D-manno-octulosonate D-arabinose-lyase (pyruvate-forming), EC 4.1.2.23
   Pyruvate + D-Arabinose → KDO  (cytosol)

65. (S)-2-Aceto-2-hydroxybutanoate pyruvate-lyase (carboxylating), EC 2.2.1.6
   2-Oxobutyrate + 2-Hydroxyethyl-ThPP → TPP + 2-Aceto-2-hydroxybutanoate  (cytosol)

66. 2-Acetolactate pyruvate-lyase (carboxylating), EC 2.2.1.6
   Pyruvate + 2-Hydroxyethyl-ThPP → TPP + ALCTT  (cytosol)

67. rxn00050, EC 1.14.13.-
   2 Hydantoin-propionate → O2 + 2 H+ + 2 4-Imidazolone-5-propanoate  (cytosol)

68. coproporphyrinogen oxidase
   2 O2 + 2 H+ + CoproporphyrinogenIII → 2 CO2 + 2 H2O2 + ProtoporphyrinogenIX  (cytosol)

69. sulphite reductase, EC 1.8.7.1
   6 H+ + Sulfite + 3 Reducedferredoxin → 3 H2O + H2S + 3 Oxidizedferredoxin  (cytosol)

70. 4-hydroxy-benzyl-alcohol dehydrogenase
   NAD + 4-Hydroxy-benzylalcohol → NADH + H+ + p-Hydroxybenzaldehyde  (cytosol)

71. Enoyl-CoA hydratase/aldolase
   Acetyl-CoA + p-Hydroxybenzaldehyde → H2O + 4-Coumaroyl-CoA  (cytosol)

72. rxn12008, EC 2.5.1.-
   Isopentenyldiphosphate + all-trans-Heptaprenyl diphosphate → PPi + H+ + Farnesylfarnesylgeraniol  (cytosol)

73. 2-methyl-branched-chain-acyl-CoA:NAD+ 2-oxidoreductase, EC 1.3.1.52
   NADH + H+ + Tiglyl-CoA → NAD + 2-Methylbutyryl-CoA  (cytosol)

74. 2-methylbutanoyl-CoA:[acyl-carrier-protein] transferase, EC 2.3.1.0
   2-Methylbutyryl-CoA + ACP → CoA + H+ + 2-methylbutyryl-ACP  (cytosol)

75. 4-methyl-3-oxo-hexanoyl-ACP:malonyl-[acyl-carrier-protein] C-acyltransferase (decarboxylating), EC 2.3.1.0
   Malonyl-acyl-carrierprotein- + 2-methylbutyryl-ACP → CO2 + ACP + 4-methyl-3-oxo-hexanoyl-ACP  (cytosol)

76. 3-methylbutanoyl-CoA:[acyl-carrier-protein] transferase, EC 2.3.1.0
   Isovaleryl-CoA + ACP → CoA + H+ + isovaleryl-ACP  (cytosol)

77. 3-methylbutanoyl-ACP:malonyl-[acyl-carrier-protein] C-acyltransferase (decarboxylating), EC 2.3.1.0
   Malonyl-acyl-carrierprotein- + isovaleryl-ACP → CO2 + ACP + 5-methyl-3-oxo-hexanoyl-ACP  (cytosol)

78. 5-methyl-3-oxo-hexanoyl-ACP:NADP+ oxidoreductase, EC 1.1.1.0
   NADPH + H+ + 5-methyl-3-oxo-hexanoyl-ACP → NADP + 5-methyl-3-hydroxy-hexanoyl-ACP  (cytosol)

79. 5-methyl-3-hydroxy-hexanoyl-ACP hydro-lyase, EC 4.2.1.0
   5-methyl-3-hydroxy-hexanoyl-ACP → H2O + 5-methyl-trans-hex-2-enoyl-ACP  (cytosol)

80. 5-methyl-trans-hex-2-enoyl-ACP:NADP+ oxidoreductase (A-specific), EC 1.3.1.0
   NADPH + H+ + 5-methyl-trans-hex-2-enoyl-ACP → NADP + 5-methyl-hexanoyl-ACP  (cytosol)

81. 5-methyl-hexanoyl-ACP:malonyl-[acyl-carrier-protein] C-acyltransferase (decarboxylating), EC 2.3.1.0
   Malonyl-acyl-carrierprotein- + 5-methyl-hexanoyl-ACP → CO2 + ACP + 7-methyl-3-oxo-octanoyl-ACP  (cytosol)

82. 7-methyl-3-oxo-octanoyl-ACP:NADP+ oxidoreductase, EC 1.1.1.0
   NADPH + H+ + 7-methyl-3-oxo-octanoyl-ACP → NADP + 7-methyl-3-hydroxy-octanoyl-ACP  (cytosol)

83. 7-methyl-3-hydroxy-octanoyl-ACP hydro-lyase, EC 4.2.1.0
   7-methyl-3-hydroxy-octanoyl-ACP → H2O + 7-methyl-trans-oct-2-enoyl-ACP  (cytosol)

84. 7-methyl-trans-oct-2-enoyl-ACP:NADP+ oxidoreductase (A-specific), EC 1.3.1.0
   NADPH + H+ + 7-methyl-trans-oct-2-enoyl-ACP → NADP + 7-methyl-octanoyl-ACP  (cytosol)

85. 7-methyl-octanoyl-ACP:malonyl-[acyl-carrier-protein] C-acyltransferase (decarboxylating), EC 2.3.1.0
   Malonyl-acyl-carrierprotein- + 7-methyl-octanoyl-ACP → CO2 + ACP + 9-methyl-3-oxo-decanoyl-ACP  (cytosol)

86. 9-methyl-3-oxo-decanoyl-ACP:NADP+ oxidoreductase, EC 1.1.1.0
   NADPH + H+ + 9-methyl-3-oxo-decanoyl-ACP → NADP + 9-methyl-3-hydroxy-decanoyl-ACP  (cytosol)

87. 9-methyl-3-hydroxy-decanoyl-ACP hydro-lyase, EC 4.2.1.0
   9-methyl-3-hydroxy-decanoyl-ACP → H2O + 9-methyl-trans-dec-2-enoyl-ACP  (cytosol)

88. 9-methyl-trans-dec-2-enoyl-ACP:NADP+ oxidoreductase (A-specific), EC 1.3.1.0
   NADPH + H+ + 9-methyl-trans-dec-2-enoyl-ACP → NADP + 9-methyl-decanoyl-ACP  (cytosol)

89. 9-methyl-decanoyl-ACP:malonyl-[acyl-carrier-protein] C-acyltransferase (decarboxylating), EC 2.3.1.0
   Malonyl-acyl-carrierprotein- + 9-methyl-decanoyl-ACP → CO2 + ACP + 11-methyl-3-oxo-dodecanoyl-ACP  (cytosol)

90. 11-methyl-3-oxo-dodecanoyl-ACP:NADP+ oxidoreductase, EC 1.1.1.0
   NADPH + H+ + 11-methyl-3-oxo-dodecanoyl-ACP → NADP + 11-methyl-3-hydroxy-dodecanoyl-ACP  (cytosol)

91. 11-methyl-3-hydroxy-dodecanoyl-ACP hydro-lyase, EC 4.2.1.0
   11-methyl-3-hydroxy-dodecanoyl-ACP → H2O + 11-methyl-trans-dodec-2-enoyl-ACP  (cytosol)

92. 11-methyl-trans-dodec-2-enoyl-ACP:NADP+ oxidoreductase (A-specific), EC 1.3.1.0
   NADPH + H+ + 11-methyl-trans-dodec-2-enoyl-ACP → NADP + 11-methyl-dodecanoyl-ACP  (cytosol)

93. 11-methyl-dodecanoyl-ACP:malonyl-[acyl-carrier-protein] C-acyltransferase (decarboxylating), EC 2.3.1.0
   Malonyl-acyl-carrierprotein- + 11-methyl-dodecanoyl-ACP → CO2 + ACP + 13-methyl-3-oxo-tetra-decanoyl-ACP  (cytosol)

94. 13-methyl-3-oxo-tetra-decanoyl-ACP:NADP+ oxidoreductase, EC 1.1.1.0
   NADPH + H+ + 13-methyl-3-oxo-tetra-decanoyl-ACP → NADP + 13-methyl-3-hydroxy-tetra-decanoyl-ACP  (cytosol)

95. 13-methyl-3-hydroxy-tetra-decanoyl-ACP hydro-lyase, EC 4.2.1.0
   13-methyl-3-hydroxy-tetra-decanoyl-ACP → H2O + 13-methyl-trans-tetra-dec-2-enoyl-ACP  (cytosol)

96. 13-methyl-trans-tetra-dec-2-enoyl-ACP:NADP+ oxidoreductase (A-specific), EC 1.3.1.0
   NADPH + H+ + 13-methyl-trans-tetra-dec-2-enoyl-ACP → NADP + 13-methyl-tetra-decanoyl-ACP  (cytosol)

97. 13-methyl-tetra-decanoyl-ACP:malonyl-[acyl-carrier-protein] C-acyltransferase (decarboxylating), EC 2.3.1.0
   Malonyl-acyl-carrierprotein- + 13-methyl-tetra-decanoyl-ACP → CO2 + ACP + 15-methyl-3-oxo-hexa-decanoyl-ACP  (cytosol)

98. 15-methyl-3-oxo-hexa-decanoyl-ACP:NADP+ oxidoreductase, EC 1.1.1.0
   NADPH + H+ + 15-methyl-3-oxo-hexa-decanoyl-ACP → NADP + 15-methyl-3-hydroxy-hexa-decanoyl-ACP  (cytosol)

99. 15-methyl-3-hydroxy-hexa-decanoyl-ACP hydro-lyase, EC 4.2.1.0
   15-methyl-3-hydroxy-hexa-decanoyl-ACP → H2O + 15-methyl-trans-hexa-dec-2-enoyl-ACP  (cytosol)

100. 15-methyl-trans-hexa-dec-2-enoyl-ACP:NADP+ oxidoreductase (A-specific), EC 1.3.1.0
   NADPH + H+ + 15-methyl-trans-hexa-dec-2-enoyl-ACP → NADP + 15-methyl-hexa-decanoyl-ACP  (cytosol)

101. 15-methyl-hexa-decanoyl-ACP:[acyl-carrier-protein] transferase, EC 2.3.1.0
   CoA + 2 H+ + 15-methyl-hexa-decanoyl-ACP → fa11coa + ACP  (cytosol)

102. isoheptadecanoyl-glycerol-3-phosphate O-acyltransferase, EC 2.3.1.15
   Glycerol-3-phosphate + fa11coa → CoA + 1-isoheptadecanoyl-sn-glycerol 3-phosphate  (cytosol)
   Genes: AYWB_RS00680 and AYWB_RS01570

103. isoheptadecanoyl-1-acylglycerol-3-phosphate O-acyltransferase, EC 2.3.1.51
   fa11coa + 1-isoheptadecanoyl-sn-glycerol 3-phosphate → CoA + H+ + 1,2-diisoheptadecanoyl-sn-glycerol 3-phosphate  (cytosol)
   Genes: AYWB_RS02035

104. isoheptadecanoyl-phosphatidate cytidylyltransferase, EC 2.7.7.41
   CTP + 1,2-diisoheptadecanoyl-sn-glycerol 3-phosphate → PPi + H+ + CDP-1,2-diisoheptadecanoylglycerol  (cytosol)

105. isoheptadecanoyl-CDPdiacylglycerol-serine O-phosphatidyltransferase, EC 2.7.8.8
   L-Serine + CDP-1,2-diisoheptadecanoylglycerol → CMP + 2 H+ + Diisoheptadecanoylphosphatidylserine  (cytosol)
   Genes: AYWB_RS00570

106. isoheptadecanoyl-phosphatidylserine decarboxylase, EC 4.1.1.65
   2 H+ + Diisoheptadecanoylphosphatidylserine ⇌ CO2 + Diisoheptadecanoylphosphatidylethanolamine  (cytosol)
   Genes: AYWB_RS00575

107. isoheptadecanoyl-CDPdiacylglycerol:sn-glycerol-3-phosphate 3-phosphatidyltransferase, EC 2.7.8.5
   Glycerol-3-phosphate + CDP-1,2-diisoheptadecanoylglycerol ⇌ CMP + Diisoheptadecanoylphosphatidylglycerophosphate  (cytosol)
   Genes: AYWB_RS00230

108. isoheptadecanoyl-Phosphatidylglycerophosphate phosphohydrolase, EC 3.1.3.27
   H2O + Diisoheptadecanoylphosphatidylglycerophosphate → Phosphate + H+ + Diisoheptadecanoylphosphatidylglycerol  (cytosol)

109. isoheptadecanoyl-cardiolipin synthase
   2 Diisoheptadecanoylphosphatidylglycerol → Glycerol + Isoheptadecanoylcardiolipin (B. subtilis)  (cytosol)

110. 4-methyl-3-oxo-hexanoyl-ACP:NADP+ oxidoreductase, EC 1.1.1.0
   NADPH + H+ + 4-methyl-3-oxo-hexanoyl-ACP → NADP + 4-methyl-3-hydroxy-hexanoyl-ACP  (cytosol)

111. 4-methyl-3-hydroxy-hexanoyl-ACP hydro-lyase, EC 4.2.1.0
   4-methyl-3-hydroxy-hexanoyl-ACP → H2O + 4-methyl-trans-hex-2-enoyl-ACP  (cytosol)

112. 4-methyl-trans-hex-2-enoyl-ACP:NADP+ oxidoreductase (A-specific), EC 1.3.1.0
   NADPH + H+ + 4-methyl-trans-hex-2-enoyl-ACP → NADP + 4-methyl-hexanoyl-ACP  (cytosol)

113. 4-methyl-hexanoyl-ACP:malonyl-[acyl-carrier-protein] C-acyltransferase (decarboxylating), EC 2.3.1.0
   Malonyl-acyl-carrierprotein- + 4-methyl-hexanoyl-ACP → CO2 + ACP + 6-methyl-3-oxo-octanoyl-ACP  (cytosol)

114. 6-methyl-3-oxo-octanoyl-ACP:NADP+ oxidoreductase, EC 1.1.1.0
   NADPH + H+ + 6-methyl-3-oxo-octanoyl-ACP → NADP + 6-methyl-3-hydroxy-octanoyl-ACP  (cytosol)

115. 6-methyl-3-hydroxy-octanoyl-ACP hydro-lyase, EC 4.2.1.0
   6-methyl-3-hydroxy-octanoyl-ACP → H2O + 6-methyl-trans-oct-2-enoyl-ACP  (cytosol)

116. 6-methyl-trans-oct-2-enoyl-ACP:NADP+ oxidoreductase (A-specific), EC 1.3.1.0
   NADPH + H+ + 6-methyl-trans-oct-2-enoyl-ACP → NADP + 6-methyl-octanoyl-ACP  (cytosol)

117. 6-methyl-octanoyl-ACP:malonyl-[acyl-carrier-protein] C-acyltransferase (decarboxylating), EC 2.3.1.0
   Malonyl-acyl-carrierprotein- + 6-methyl-octanoyl-ACP → CO2 + ACP + 8-methyl-3-oxo-decanoyl-ACP  (cytosol)

118. 8-methyl-3-oxo-decanoyl-ACP:NADP+ oxidoreductase, EC 1.1.1.0
   NADPH + H+ + 8-methyl-3-oxo-decanoyl-ACP → NADP + 8-methyl-3-hydroxy-decanoyl-ACP  (cytosol)

119. 8-methyl-3-hydroxy-decanoyl-ACP hydro-lyase, EC 4.2.1.0
   8-methyl-3-hydroxy-decanoyl-ACP → H2O + 8-methyl-trans-dec-2-enoyl-ACP  (cytosol)

120. 8-methyl-trans-dec-2-enoyl-ACP:NADP+ oxidoreductase (A-specific), EC 1.3.1.0
   NADPH + H+ + 8-methyl-trans-dec-2-enoyl-ACP → NADP + 8-methyl-decanoyl-ACP  (cytosol)

121. 8-methyl-decanoyl-ACP:malonyl-[acyl-carrier-protein] C-acyltransferase (decarboxylating), EC 2.3.1.0
   Malonyl-acyl-carrierprotein- + 8-methyl-decanoyl-ACP → CO2 + ACP + 10-methyl-3-oxo-dodecanoyl-ACP  (cytosol)

122. 10-methyl-3-oxo-dodecanoyl-ACP:NADP+ oxidoreductase, EC 1.1.1.0
   NADPH + H+ + 10-methyl-3-oxo-dodecanoyl-ACP → NADP + 10-methyl-3-hydroxy-dodecanoyl-ACP  (cytosol)

123. 10-methyl-3-hydroxy-dodecanoyl-ACP hydro-lyase, EC 4.2.1.0
   10-methyl-3-hydroxy-dodecanoyl-ACP → H2O + 10-methyl-trans-dodec-2-enoyl-ACP  (cytosol)

124. 10-methyl-trans-dodec-2-enoyl-ACP:NADP+ oxidoreductase (A-specific), EC 1.3.1.0
   NADPH + H+ + 10-methyl-trans-dodec-2-enoyl-ACP → NADP + 10-methyl-dodecanoyl-ACP  (cytosol)

125. 10-methyl-dodecanoyl-ACP:malonyl-[acyl-carrier-protein] C-acyltransferase (decarboxylating), EC 2.3.1.0
   Malonyl-acyl-carrierprotein- + 10-methyl-dodecanoyl-ACP → CO2 + ACP + 12-methyl-3-oxo-tetra-decanoyl-ACP  (cytosol)

126. 12-methyl-3-oxo-tetra-decanoyl-ACP:NADP+ oxidoreductase, EC 1.1.1.0
   NADPH + H+ + 12-methyl-3-oxo-tetra-decanoyl-ACP → NADP + 12-methyl-3-hydroxy-tetra-decanoyl-ACP  (cytosol)

127. 12-methyl-3-hydroxy-tetra-decanoyl-ACP hydro-lyase, EC 4.2.1.0
   12-methyl-3-hydroxy-tetra-decanoyl-ACP → H2O + 12-methyl-trans-tetra-dec-2-enoyl-ACP  (cytosol)

128. 12-methyl-trans-tetra-dec-2-enoyl-ACP:NADP+ oxidoreductase (A-specific), EC 1.3.1.0
   NADPH + H+ + 12-methyl-trans-tetra-dec-2-enoyl-ACP → NADP + 12-methyl-tetra-decanoyl-ACP  (cytosol)

129. 12-methyl-tetra-decanoyl-ACP:malonyl-[acyl-carrier-protein] C-acyltransferase (decarboxylating), EC 2.3.1.0
   Malonyl-acyl-carrierprotein- + 12-methyl-tetra-decanoyl-ACP → CO2 + ACP + 14-methyl-3-oxo-hexa-decanoyl-ACP  (cytosol)

130. 14-methyl-3-oxo-hexa-decanoyl-ACP:NADP+ oxidoreductase, EC 1.1.1.0
   NADPH + H+ + 14-methyl-3-oxo-hexa-decanoyl-ACP → NADP + 14-methyl-3-hydroxy-hexa-decanoyl-ACP  (cytosol)

131. 14-methyl-3-hydroxy-hexa-decanoyl-ACP hydro-lyase, EC 4.2.1.0
   14-methyl-3-hydroxy-hexa-decanoyl-ACP → H2O + 14-methyl-trans-hexa-dec-2-enoyl-ACP  (cytosol)

132. 14-methyl-trans-hexa-dec-2-enoyl-ACP:NADP+ oxidoreductase (A-specific), EC 1.3.1.0
   NADPH + H+ + 14-methyl-trans-hexa-dec-2-enoyl-ACP → NADP + 14-methyl-hexa-decanoyl-ACP  (cytosol)

133. 14-methyl-hexa-decanoyl-ACP:[acyl-carrier-protein] transferase, EC 2.3.1.0
   CoA + 2 H+ + 14-methyl-hexa-decanoyl-ACP → fa12coa + ACP  (cytosol)

134. anteisoheptadecanoyl-1-acylglycerol-3-phosphate O-acyltransferase, EC 2.3.1.51
   fa12coa + 1-anteisoheptadecanoyl-sn-glycerol 3-phosphate → CoA + H+ + 1,2-dianteisoheptadecanoyl-sn-glycerol 3-phosphate  (cytosol)
   Genes: AYWB_RS02035

135. anteisoheptadecanoyl-phosphatidate cytidylyltransferase, EC 2.7.7.41
   CTP + 1,2-dianteisoheptadecanoyl-sn-glycerol 3-phosphate → PPi + H+ + CDP-1,2-dianteisoheptadecanoylglycerol  (cytosol)

136. anteisoheptadecanoyl-CDPdiacylglycerol-serine O-phosphatidyltransferase, EC 2.7.8.8
   L-Serine + CDP-1,2-dianteisoheptadecanoylglycerol → CMP + 2 H+ + Dianteisoheptadecanoylphosphatidylserine  (cytosol)
   Genes: AYWB_RS00570

137. anteisoheptadecanoyl-phosphatidylserine decarboxylase, EC 4.1.1.65
   2 H+ + Dianteisoheptadecanoylphosphatidylserine ⇌ CO2 + Dianteisoheptadecanoylphosphatidylethanolamine  (cytosol)
   Genes: AYWB_RS00575

138. anteisoheptadecanoyl-CDPdiacylglycerol:sn-glycerol-3-phosphate 3-phosphatidyltransferase, EC 2.7.8.5
   Glycerol-3-phosphate + CDP-1,2-dianteisoheptadecanoylglycerol ⇌ CMP + Dianteisoheptadecanoylphosphatidylglycerophosphate  (cytosol)
   Genes: AYWB_RS00230

139. anteisoheptadecanoyl-Phosphatidylglycerophosphate phosphohydrolase, EC 3.1.3.27
   H2O + Dianteisoheptadecanoylphosphatidylglycerophosphate → Phosphate + H+ + Dianteisoheptadecanoylphosphatidylglycerol  (cytosol)

140. anteisoheptadecanoyl-cardiolipin synthase
   2 Dianteisoheptadecanoylphosphatidylglycerol → Glycerol + Anteisoheptadecanoylcardiolipin (B. subtilis)  (cytosol)

141. anteisoheptadecanoyl-glycerol-3-phosphate O-acyltransferase, EC 2.3.1.15
   Glycerol-3-phosphate + fa12coa → CoA + 1-anteisoheptadecanoyl-sn-glycerol 3-phosphate  (cytosol)
   Genes: AYWB_RS00680 and AYWB_RS01570

142. (3R)-3-Hydroxypalmitoyl-[acyl-carrier-protein] hydro-lyase
   H2O + Tetradecenoyl-ACP → HMA  (cytosol)

143. Nucleoside triphosphatase
   3 Phosphate + 3 H+ + Guanosine → 3 H2O + GTP  (cytosol)

144. Nitrogen:(NAD) oxidoreductase (N2O-forming), EC 1.7.99.6
   H2O + NAD + N2 → NADH + H+ + Nitrous oxide  (cytosol)

145. Nucleoside triphosphatase
   3 Phosphate + 3 H+ + Deoxyguanosine → 3 H2O + dGTP  (cytosol)

146. L-Arginine,NADPH:oxygen oxidoreductase (nitric-oxide-forming), EC 1.14.13.39
   2 H2O + NADP + H+ + 2 Citrulline + 2 NO → NADPH + 3 O2 + 2 L-Arginine  (cytosol)

147. 4-amino-5-hydroxymethyl-2-methylpyrimidine synthetase
   H2O + AIR → 0.5 O2 + Phosphate + H+ + Glycolaldehyde + Toxopyrimidine  (cytosol)

148. stearoyl-cardiolipin synthase
   2 Phosphatidylglycerol dioctadecanoyl → Glycerol + Stearoylcardiolipin (B. subtilis)  (cytosol)

149. Inositol-pentakisphosphate 2-kinase
   6 ADP + Phytate → 6 ATP + L-Inositol  (cytosol)

150. 2-Deoxyuridine,2-oxoglutarate:oxygen oxidoreductase (2'-hydroxylating), EC 1.14.11.3
   CO2 + Succinate + Uridine → O2 + 2-Oxoglutarate + Deoxyuridine  (cytosol)

151. Methyltransferase, EC 2.1.1.-
   S-Adenosyl-homocysteine + H+ + 5-Methyltetrahydropteroyltri-L-glutamate → S-Adenosyl-L-methionine + Tetrahydropteroyltri-L-glutamate  (cytosol)

152. 5-methyltetrahydropteroyltri-l-glutamate synthesis
   NADH + L-Serine + H+ + Tetrahydropteroyltri-L-glutamate → H2O + NAD + Glycine + 5-Methyltetrahydropteroyltri-L-glutamate  (cytosol)

Genes: AYWB_RS00910, AYWB_RS00005, AYWB_RS00545, AYWB_RS01025, AYWB_RS03310, AYWB_RS01820, AYWB_RS01090, AYWB_RS00050, AYWB_RS02790, AYWB_RS00510, AYWB_RS00620, AYWB_RS00300, AYWB_RS03390, AYWB_RS01400, AYWB_RS03365, AYWB_RS01180, AYWB_RS03330, AYWB_RS01575, AYWB_RS00010, AYWB_RS01330, AYWB_RS00720, AYWB_RS00555, AYWB_RS01175, AYWB_RS00835, AYWB_RS01800, AYWB_RS02105, AYWB_RS03400, AYWB_RS02405, AYWB_RS00570, AYWB_RS02450, AYWB_RS00230, AYWB_RS00680, AYWB_RS01570, AYWB_RS02035, AYWB_RS03200, AYWB_RS00575, AYWB_RS00685, AYWB_RS02425, AYWB_RS02205, AYWB_RS02300, AYWB_RS02990, AYWB_RS02820, AYWB_RS01500, AYWB_RS02200, AYWB_RS00505, AYWB_RS00025, AYWB_RS02465, AYWB_RS02920, AYWB_RS01550, AYWB_RS03105, AYWB_RS02860, AYWB_RS03225, AYWB_RS02925, AYWB_RS00530, AYWB_RS02510, AYWB_RS03230, AYWB_RS02545, AYWB_RS01525, AYWB_RS03080, AYWB_RS01510, AYWB_RS03285, AYWB_RS03090, AYWB_RS03205, AYWB_RS03245, AYWB_RS02440, AYWB_RS03110, AYWB_RS02855, AYWB_RS02215, AYWB_RS02435, AYWB_RS02480, AYWB_RS02305, AYWB_RS02930, AYWB_RS02505, AYWB_RS02190, AYWB_RS01120, AYWB_RS00635, AYWB_RS02495, AYWB_RS02515, AYWB_RS01980, AYWB_RS02560, AYWB_RS02620, AYWB_RS00190, AYWB_RS02885, AYWB_RS02195, AYWB_RS02220, AYWB_RS02565, AYWB_RS02535, AYWB_RS02240, AYWB_RS01495, AYWB_RS02485, AYWB_RS02210, AYWB_RS02870, AYWB_RS02550, AYWB_RS02975, AYWB_RS02970, AYWB_RS02530, AYWB_RS02395, AYWB_RS00030, AYWB_RS00060, AYWB_RS02430, AYWB_RS02420, AYWB_RS02520, AYWB_RS02715, AYWB_RS00615, AYWB_RS01505, AYWB_RS02570, AYWB_RS02525, AYWB_RS02540, AYWB_RS02475, AYWB_RS02865, AYWB_RS02490, AYWB_RS02470, AYWB_RS02330, AYWB_RS00640, AYWB_RS02555, AYWB_RS02500, AYWB_RS00015, AYWB_RS02085, AYWB_RS00665, AYWB_RS02375